Organism: Gossypium armourianum. Proteins placed by automatic annotation (unreviewed entries).

Other members. Genes: Goarm_012585 (A0A7J9J091), Goarm_009508 (A0A7J9JT61), Goarm_000889 (A0A7J9KB88)

Pathway: sucrose metabolism (glycan biosynthesis) in Gossypium armourianum.
